UDP-alpha-D-glucuronate biosynthesis in Ketogulonicigenium robustum

Class: Nucleotide-sugar biosynthesis. Proteins placed by automatic annotation (unreviewed entries).

Sub-pathway: UDP-alpha-D-glucuronate from UDP-alpha-D-glucose
Step 1 of 1: UDP-glucose 6-dehydrogenase (EC 1.1.1.22). Genes: ugd (BVG79_01517, A0A1W6P0C5)
  UDP-alpha-D-glucose + 2 NAD(+) + H2O = UDP-alpha-D-glucuronate + 2 NADH + 3 H(+) [RHEA:23596]
